Pathway: Monobactam biosynthesis - Halorhodospira halophila
KEGG pathway hha00261
Organism: Halorhodospira halophila (Prokaryotes > Bacteria > other Gammaproteobacteria > Halorhodospira)
The steps and any description are KEGG's general ones. This genome's genes are matched to them by orthology.
Class: Metabolism > Biosynthesis of other secondary metabolites

Monobactams are beta-lactam antibiotics containing a monocyclic beta-lactam nucleus, which is structurally different from penicillin and cephalosporin core structures with another fused ring. This diagram shows biosynthesis of nocardicin A, a naturally occurring monobactam, via the pentapeptide formed by condensation of L-4-hydroxyphenylglycine (L-pHPG), L-arginine and L-serine. Other naturally occurring monobactams are also shown but the biosynthetic pathway is not yet fully characterized. Sulfazecin and other 3-aminomonobactamic acid derivatives are derived from serine or threonine, and tabtoxinine-beta-lactam is a phytotoxin. Aztreonam, a synthetic monobactam originally isolated as SQ 26,180 from Chromobacterium violaceum, is the first clinically used monobactam.

## Reactions
  L-Aspartate => 4-Phospho-L-aspartate. ATP + L-Aspartate <=> ADP + 4-Phospho-L-aspartate (R00480, EC 2.7.2.4). Catalysed by aspartate kinase: Hhal_1652.
  Sulfate => Adenylyl sulfate. ATP + Sulfate <=> Diphosphate + Adenylyl sulfate (R00529, EC 2.7.7.4). Catalysed by bifunctional enzyme CysN/CysC: Hhal_2354; sulfate adenylyltransferase subunit 2: Hhal_2353.
  Pyruvate + L-Aspartate 4-semialdehyde => (2S,4S)-4-Hydroxy-2,3,4,5-tetrahydrodipicolinate. L-Aspartate 4-semialdehyde + Pyruvate <=> (2S,4S)-4-Hydroxy-2,3,4,5-tetrahydrodipicolinate + H2O (R10147, EC 4.3.3.7). Catalysed by 4-hydroxy-tetrahydrodipicolinate synthase: Hhal_2198.
  (2S,4S)-4-Hydroxy-2,3,4,5-tetrahydrodipicolinate => 2,3,4,5-Tetrahydrodipicolinate. 2,3,4,5-Tetrahydrodipicolinate + NAD+ + H2O <=> (2S,4S)-4-Hydroxy-2,3,4,5-tetrahydrodipicolinate + NADH + H+ (R04198, EC 1.17.1.8). Catalysed by 4-hydroxy-tetrahydrodipicolinate reductase: Hhal_1474.
  (2S,4S)-4-Hydroxy-2,3,4,5-tetrahydrodipicolinate => 2,3,4,5-Tetrahydrodipicolinate. 2,3,4,5-Tetrahydrodipicolinate + NADP+ + H2O <=> (2S,4S)-4-Hydroxy-2,3,4,5-tetrahydrodipicolinate + NADPH + H+ (R04199, EC 1.17.1.8). Catalysed by 4-hydroxy-tetrahydrodipicolinate reductase: Hhal_1474.

## Other genes on the map
  Hhal_1808: aspartate semialdehyde dehydrogenase [K00133; EC 1.2.1.11]
